Pathway: Caprolactam degradation - Saccharothrix syringae
KEGG pathway ssyi00930
Organism: Saccharothrix syringae (Prokaryotes > Bacteria > Actinomycetota > Saccharothrix)
The steps and any description are KEGG's general ones. This genome's genes are matched to them by orthology.
Class: Metabolism > Xenobiotics biodegradation and metabolism

Reactions:
epsilon-Caprolactone => 6-Hydroxyhexanoic acid. epsilon-Caprolactone + H2O <=> 6-Hydroxyhexanoic acid (R03751, EC 3.1.1.17). Catalysed by gluconolactonase: EKG83_29320.
5-Carboxy-2-pentenoyl-CoA => (3S)-3-Hydroxyadipyl-CoA. 5-Carboxy-2-pentenoyl-CoA + H2O <=> (3S)-3-Hydroxyadipyl-CoA (R06942, EC 4.2.1.17). Catalysed by enoyl-CoA hydratase: EKG83_40625, EKG83_44275; 3-hydroxyacyl-CoA dehydrogenase / enoyl-CoA hydratase / 3-hydroxybutyryl-CoA epimerase: EKG83_38195.
(3S)-3-Hydroxyadipyl-CoA => 3-Oxoadipyl-CoA. (3S)-3-Hydroxyadipyl-CoA + NAD+ <=> 3-Oxoadipyl-CoA + NADH + H+ (R06941, EC 1.1.1.35). Catalysed by 3-hydroxyacyl-CoA dehydrogenase / enoyl-CoA hydratase / 3-hydroxybutyryl-CoA epimerase: EKG83_38195.

Compounds on the reference map, across all species:
Cyclohexanone; Cyclohexylamine; Cyclohexanol; 2-Hydroxycyclohexan-1-one; N-(6-Aminohexanoyl)-6-aminohexanoate; epsilon-Caprolactone; 3-Oxoadipyl-CoA; 6-Aminohexanoate; Cyclohexylsulfamate; 6-Hydroxyhexan-6-olide; trans-1,2-Cyclohexanediol; 1,8-Diazacyclotetradecane-2,9-dione; Adipate semialdehyde; 6-Hydroxyhexanoic acid; Adipate; Cyclohexane-1,2-dione; epsilon-Caprolactam; Cyclohexane; N-Cyclohexylformamide; Cyclohexyl isocyanide; cis-1,2-Cyclohexanediol; Adipyl-CoA; 5-Carboxy-2-pentenoyl-CoA; (3S)-3-Hydroxyadipyl-CoA; [N-(6-Aminohexanoyl)]n; 6-Aminohexanoate cyclic oligomer

Related pathways:
Benzoate degradation
